4-aminobutanoate degradation in Crypturellus undulatus

Class: Amino-acid degradation. Proteins placed by automatic annotation (unreviewed entries).

Member: succinate-semialdehyde dehydrogenase (NAD(+)) (EC 1.2.1.24); succinate-semialdehyde dehydrogenase [NAD(P)(+)] (EC 1.2.1.16). Genes: Aldh5a1 (CRYUND_R08014, A0A7K4LSU9)
  succinate semialdehyde + NAD(+) + H2O = succinate + NADH + 2 H(+) [RHEA:13217]
